DNA replication - Myroides albus
KEGG pathway mals03030
Organism: Myroides albus (Prokaryotes > Bacteria > Bacteroidota > Myroides)
The steps and any description are KEGG's general ones. This genome's genes are matched to them by orthology.
Class: Genetic Information Processing > Replication and repair

[Genes]
* NWE55_04115: 3'-5' exonuclease [K02342; EC 2.7.7.7]
* NWE55_09600: 3'-5' exonuclease [K02342; EC 2.7.7.7]
* NWE55_16190: exonuclease domain-containing protein [K02342; EC 2.7.7.7]
* dnaE (NWE55_05950): DNA polymerase III subunit alpha [K02337; EC 2.7.7.7]
* dnaX (NWE55_14400): DNA polymerase III subunit gamma/tau [K02343; EC 2.7.7.7]
* NWE55_07345: DNA polymerase III subunit delta' [K02341; EC 2.7.7.7]
* holA (NWE55_16460): DNA polymerase III subunit delta [K02340; EC 2.7.7.7]
* dnaN (NWE55_00340): DNA polymerase III subunit beta [K02338; EC 2.7.7.7]
* dnaB (NWE55_03120): replicative DNA helicase [K02314; EC 5.6.2.3]
* dnaG (NWE55_08375): DNA primase [K02316; EC 2.7.7.101]
* ssb (NWE55_06900): single-stranded DNA-binding protein [K03111]
* ssb (NWE55_09505): single-stranded DNA-binding protein [K03111]
* rnhA (NWE55_08050): ribonuclease HI [K03469; EC 3.1.26.4]
* NWE55_05395: ribonuclease HII [K03470; EC 3.1.26.4]
* polA (NWE55_08765): DNA polymerase I [K02335; EC 2.7.7.7]
* ligA (NWE55_03620): NAD-dependent DNA ligase LigA [K01972; EC 6.5.1.2]
